L-histidine biosynthesis in Mycobacterium kumamotonense

Class: Amino-acid biosynthesis. Proteins placed by automatic annotation (unreviewed entries).

Sub-pathway: L-histidine from 5-phospho-alpha-D-ribose 1-diphosphate
Step 1 of 9: ATP phosphoribosyltransferase (EC 2.4.2.17). Genes: hisG (ACT18_20145, A0A1B8SB85)
  1-(5-phospho-beta-D-ribosyl)-ATP + diphosphate = 5-phospho-alpha-D-ribose 1-diphosphate + ATP [RHEA:18473]
Step 2 of 9: phosphoribosyl-ATP diphosphatase (EC 3.6.1.31). Genes: hisE (ACT18_20150, A0A1B8SB64)
  1-(5-phospho-beta-D-ribosyl)-ATP + H2O = 1-(5-phospho-beta-D-ribosyl)-5'-AMP + diphosphate + H(+) [RHEA:22828]
Step 3 of 9: phosphoribosyl-AMP cyclohydrolase (EC 3.5.4.19); phosphoribosyl-ATP diphosphatase (EC 3.6.1.31). Genes: hisI (ACT18_14640, A0A1B8SE56)
  1-(5-phospho-beta-D-ribosyl)-5'-AMP + H2O = 1-(5-phospho-beta-D-ribosyl)-5-[(5-phospho-beta-D-ribosylamino)methylideneamino]imidazole-4-carboxamide [RHEA:20049]
  1-(5-phospho-beta-D-ribosyl)-ATP + H2O = 1-(5-phospho-beta-D-ribosyl)-5'-AMP + diphosphate + H(+) [RHEA:22828]
Step 4 of 9: 1-(5-phosphoribosyl)-5-[(5-phosphoribosylamino)methylideneamino]imidazole-4-carboxamide isomerase (EC 5.3.1.16); phosphoribosylanthranilate isomerase (EC 5.3.1.24). Genes: priA (ACT18_14655, A0A1B8SE89)
  1-(5-phospho-beta-D-ribosyl)-5-[(5-phospho-beta-D-ribosylamino)methylideneamino]imidazole-4-carboxamide = 5-[(5-phospho-1-deoxy-D-ribulos-1-ylimino)methylamino]-1-(5-phospho-beta-D-ribosyl)imidazole-4-carboxamide [RHEA:15469]
  N-(5-phospho-beta-D-ribosyl)anthranilate = 1-(2-carboxyphenylamino)-1-deoxy-D-ribulose 5-phosphate [RHEA:21540]
Step 5 of 9: imidazole glycerol-phosphate synthase (EC 4.3.2.10). Genes: hisF (ACT18_14645, A0A1B8SE43)
  5-[(5-phospho-1-deoxy-D-ribulos-1-ylimino)methylamino]-1-(5-phospho-beta-D-ribosyl)imidazole-4-carboxamide + L-glutamine = D-erythro-1-(imidazol-4-yl)glycerol 3-phosphate + 5-amino-1-(5-phospho-beta-D-ribosyl)imidazole-4-carboxamide + L-glutamate + H(+) [RHEA:24793]
Step 5 of 9: imidazole glycerol-phosphate synthase (EC 4.3.2.10); glutaminase (EC 3.5.1.2). Genes: hisH (ACT18_14660, A0A1B8SE77)
  5-[(5-phospho-1-deoxy-D-ribulos-1-ylimino)methylamino]-1-(5-phospho-beta-D-ribosyl)imidazole-4-carboxamide + L-glutamine = D-erythro-1-(imidazol-4-yl)glycerol 3-phosphate + 5-amino-1-(5-phospho-beta-D-ribosyl)imidazole-4-carboxamide + L-glutamate + H(+) [RHEA:24793]
  L-glutamine + H2O = L-glutamate + NH4(+) [RHEA:15889]
Step 6 of 9: imidazoleglycerol-phosphate dehydratase (EC 4.2.1.19). Genes: hisB (ACT18_14665, A0A1B8SE03)
  D-erythro-1-(imidazol-4-yl)glycerol 3-phosphate = 3-(imidazol-4-yl)-2-oxopropyl phosphate + H2O [RHEA:11040]
Step 7 of 9: histidinol-phosphate transaminase (EC 2.6.1.9). Genes: hisC (ACT18_14670, A0A1B8SE24)
  L-histidinol phosphate + 2-oxoglutarate = 3-(imidazol-4-yl)-2-oxopropyl phosphate + L-glutamate [RHEA:23744]
Step 8 of 9: histidinol-phosphatase (EC 3.1.3.15). Genes: ACT18_05675 (A0A1B8SIP4)
  L-histidinol phosphate + H2O = L-histidinol + phosphate [RHEA:14465]
Step 9 of 9: histidinol dehydrogenase (EC 1.1.1.23). Genes: hisD (ACT18_14675, A0A1B8SE28)
  L-histidinol + 2 NAD(+) + H2O = L-histidine + 2 NADH + 3 H(+) [RHEA:20641]
